A KEGG organism pathway
Organism: Echinicola soli (Prokaryotes > Bacteria > Bacteroidota > Echinicola)
Projected from a reference pathway through KEGG orthologs, so not all of it need apply to this organism.

Reaction sequence 1:
(1) 5-Phospho-alpha-D-ribose 1-diphosphate + L-Glutamine => 5-Phosphoribosylamine. 5-Phosphoribosylamine + Diphosphate + L-Glutamate <=> L-Glutamine + 5-Phospho-alpha-D-ribose 1-diphosphate + H2O (R01072, EC 2.4.2.14). Catalysed by amidophosphoribosyltransferase: FKX85_21210.
(2) 5-Phosphoribosylamine => 5'-Phosphoribosylglycinamide. ATP + 5-Phosphoribosylamine + Glycine <=> ADP + Orthophosphate + 5'-Phosphoribosylglycinamide (R04144, EC 6.3.4.13). Catalysed by phosphoribosylamine---glycine ligase: purD (FKX85_00810).
(3) 5'-Phosphoribosylglycinamide => 5'-Phosphoribosyl-N-formylglycinamide. 10-Formyltetrahydrofolate + 5'-Phosphoribosylglycinamide <=> Tetrahydrofolate + 5'-Phosphoribosyl-N-formylglycinamide (R04325, EC 2.1.2.2). Catalysed by phosphoribosylglycinamide formyltransferase 1: purN (FKX85_07030).
(4) 5'-Phosphoribosyl-N-formylglycinamide => 2-(Formamido)-N1-(5'-phosphoribosyl)acetamidine. ATP + 5'-Phosphoribosyl-N-formylglycinamide + L-Glutamine + H2O <=> ADP + Orthophosphate + 2-(Formamido)-N1-(5'-phosphoribosyl)acetamidine + L-Glutamate (R04463, EC 6.3.5.3). Catalysed by phosphoribosylformylglycinamidine synthase: purL (FKX85_20470).
(5) 2-(Formamido)-N1-(5'-phosphoribosyl)acetamidine => Aminoimidazole ribotide. ATP + 2-(Formamido)-N1-(5'-phosphoribosyl)acetamidine <=> ADP + Orthophosphate + Aminoimidazole ribotide (R04208, EC 6.3.3.1). Catalysed by phosphoribosylformylglycinamidine cyclo-ligase: FKX85_03290.
(6) Aminoimidazole ribotide => 5-Carboxyamino-1-(5-phospho-D-ribosyl)imidazole. ATP + Aminoimidazole ribotide + HCO3- <=> ADP + Orthophosphate + 5-Carboxyamino-1-(5-phospho-D-ribosyl)imidazole (R07404, EC 6.3.4.18). Catalysed by 5-(carboxyamino)imidazole ribonucleotide synthase: FKX85_06180.
(7) 5-Carboxyamino-1-(5-phospho-D-ribosyl)imidazole <=> 1-(5-Phospho-D-ribosyl)-5-amino-4-imidazolecarboxylate (R07405, EC 5.4.99.18). Catalysed by 5-(carboxyamino)imidazole ribonucleotide mutase: purE (FKX85_06185).
(8) 1-(5-Phospho-D-ribosyl)-5-amino-4-imidazolecarboxylate <=> 1-(5'-Phosphoribosyl)-5-amino-4-(N-succinocarboxamide)-imidazole. ATP + 1-(5-Phospho-D-ribosyl)-5-amino-4-imidazolecarboxylate + L-Aspartate <=> ADP + Orthophosphate + 1-(5'-Phosphoribosyl)-5-amino-4-(N-succinocarboxamide)-imidazole (R04591, EC 6.3.2.6). Catalysed by phosphoribosylaminoimidazole-succinocarboxamide synthase: FKX85_17460.
(9) 1-(5'-Phosphoribosyl)-5-amino-4-(N-succinocarboxamide)-imidazole <=> 1-(5'-Phosphoribosyl)-5-amino-4-imidazolecarboxamide. 1-(5'-Phosphoribosyl)-5-amino-4-(N-succinocarboxamide)-imidazole <=> Fumarate + 1-(5'-Phosphoribosyl)-5-amino-4-imidazolecarboxamide (R04559, EC 4.3.2.2). Catalysed by adenylosuccinate lyase: purB (FKX85_01805).
(10) 1-(5'-Phosphoribosyl)-5-amino-4-imidazolecarboxamide => 1-(5'-Phosphoribosyl)-5-formamido-4-imidazolecarboxamide. 10-Formyltetrahydrofolate + 1-(5'-Phosphoribosyl)-5-amino-4-imidazolecarboxamide <=> Tetrahydrofolate + 1-(5'-Phosphoribosyl)-5-formamido-4-imidazolecarboxamide (R04560, EC 2.1.2.3). Catalysed by phosphoribosylaminoimidazolecarboxamide formyltransferase / IMP cyclohydrolase: purH (FKX85_07025).
(11) 1-(5'-Phosphoribosyl)-5-formamido-4-imidazolecarboxamide <=> IMP. IMP + H2O <=> 1-(5'-Phosphoribosyl)-5-formamido-4-imidazolecarboxamide (R01127, EC 3.5.4.10). Catalysed by phosphoribosylaminoimidazolecarboxamide formyltransferase / IMP cyclohydrolase: purH.

Reaction sequence 2:
(1) IMP => Xanthosine 5'-phosphate. IMP + NAD+ + H2O <=> Xanthosine 5'-phosphate + NADH + H+ (R01130, EC 1.1.1.205). Catalysed by IMP dehydrogenase: guaB (FKX85_05310).
(2) Xanthosine 5'-phosphate => GMP. ATP + Xanthosine 5'-phosphate + Ammonia <=> AMP + Diphosphate + GMP (R01230, EC 6.3.5.2). Catalysed by GMP synthase (glutamine-hydrolysing): guaA (FKX85_00730). Alternatively: ATP + Xanthosine 5'-phosphate + L-Glutamine + H2O <=> AMP + Diphosphate + GMP + L-Glutamate (R01231, EC 6.3.5.2). Catalysed by GMP synthase (glutamine-hydrolysing): guaA.
(3) GMP <=> GDP. ATP + GMP <=> ADP + GDP (R00332, EC 2.7.4.8). Catalysed by guanylate kinase: FKX85_01400.
(4) GDP <=> GTP. ATP + GDP <=> ADP + GTP (R00330, EC 2.7.4.6). Catalysed by nucleoside-diphosphate kinase: FKX85_06010.

Reaction sequence 3:
(1) IMP => N6-(1,2-Dicarboxyethyl)-AMP. GTP + IMP + L-Aspartate <=> GDP + Orthophosphate + N6-(1,2-Dicarboxyethyl)-AMP (R01135, EC 6.3.4.4). Catalysed by adenylosuccinate synthase: FKX85_21105.
(2) N6-(1,2-Dicarboxyethyl)-AMP => AMP. N6-(1,2-Dicarboxyethyl)-AMP <=> Fumarate + AMP (R01083, EC 4.3.2.2). Catalysed by adenylosuccinate lyase: purB.
(3) AMP <=> ADP. ATP + AMP <=> 2 ADP (R00127, EC 2.7.4.3). Catalysed by adenylate kinase: FKX85_02620.
(4) ADP <=> ATP. ATP + NDP <=> ADP + Nucleoside triphosphate (R00331, EC 2.7.4.6). Catalysed by nucleoside-diphosphate kinase: FKX85_06010.

Reaction sequence 4:
(1) ADP => dADP. dADP + Thioredoxin disulfide + H2O <=> Thioredoxin + ADP (R02017, EC 1.17.4.1). Catalysed by ribonucleoside-diphosphate reductase alpha chain: FKX85_08590; ribonucleoside-diphosphate reductase beta chain: FKX85_08595.
(2) dADP <=> dATP. ATP + dADP <=> ADP + dATP (R01137, EC 2.7.4.6). Catalysed by nucleoside-diphosphate kinase: FKX85_06010.
(3) New starting compound: GDP => dGDP. dGDP + Thioredoxin disulfide + H2O <=> GDP + Thioredoxin (R02019, EC 1.17.4.1). Catalysed by ribonucleoside-diphosphate reductase alpha chain: FKX85_08590; ribonucleoside-diphosphate reductase beta chain: FKX85_08595.
(4) dGDP <=> dGTP. ATP + dGDP <=> ADP + dGTP (R01857, EC 2.7.4.6). Catalysed by nucleoside-diphosphate kinase: FKX85_06010.
(5) New starting compound: CDP => dCDP. dCDP + Thioredoxin disulfide + H2O <=> Thioredoxin + CDP (R02024, EC 1.17.4.1). Catalysed by ribonucleoside-diphosphate reductase alpha chain: FKX85_08590; ribonucleoside-diphosphate reductase beta chain: FKX85_08595.
(6) dCDP => dCTP. ATP + dCDP <=> ADP + dCTP (R02326, EC 2.7.4.6). Catalysed by nucleoside-diphosphate kinase: FKX85_06010.
(7) New starting compound: UDP => dUDP. dUDP + Thioredoxin disulfide + H2O <=> Thioredoxin + UDP (R02018, EC 1.17.4.1). Catalysed by ribonucleoside-diphosphate reductase alpha chain: FKX85_08590; ribonucleoside-diphosphate reductase beta chain: FKX85_08595.
(8) dUDP => dUTP. ATP + dUDP <=> ADP + dUTP (R02331, EC 2.7.4.6). Catalysed by nucleoside-diphosphate kinase: FKX85_06010.

Reaction sequence 5 (genes listed for only part of it):
(1) GMP => Guanosine. GMP + H2O <=> Guanosine + Orthophosphate (R01227, EC 3.1.3.5). Catalysed by 5'-nucleotidase: FKX85_03730, FKX85_02415; 5'/3'-nucleotidase: surE (FKX85_16530).
(2) Guanosine <=> Guanine. Guanosine + Orthophosphate <=> Guanine + alpha-D-Ribose 1-phosphate (R02147, EC 2.4.2.1). Catalysed by purine-nucleoside phosphorylase: FKX85_01485.
(3) Guanine => Xanthine. Guanine + H2O <=> Xanthine + Ammonia (R01676, EC 3.5.4.3). Catalysed by guanine deaminase: FKX85_18015.
(4) Xanthine => Urate. Reaction R02103 or R02107. No gene is listed for this step.

Further reactions:
  IMP => Inosine. IMP + H2O <=> Inosine + Orthophosphate (R01126, EC 3.1.3.5). Catalysed by 5'-nucleotidase: FKX85_03730, FKX85_02415; 5'/3'-nucleotidase: surE.
  AMP => Adenosine. AMP + H2O <=> Adenosine + Orthophosphate (R00183, EC 3.1.3.5). Catalysed by 5'-nucleotidase: FKX85_03730, FKX85_02415; 5'/3'-nucleotidase: surE.
  Inosine <=> Hypoxanthine. Inosine + Orthophosphate <=> Hypoxanthine + alpha-D-Ribose 1-phosphate (R01863, EC 2.4.2.1). Catalysed by purine-nucleoside phosphorylase: FKX85_01485.
  D-Ribose 5-phosphate => 5-Phospho-alpha-D-ribose 1-diphosphate. ATP + D-Ribose 5-phosphate <=> AMP + 5-Phospho-alpha-D-ribose 1-diphosphate (R01049, EC 2.7.6.1). Catalysed by ribose-phosphate pyrophosphokinase: FKX85_20965.
  Adenine => Hypoxanthine. Adenine + H2O <=> Hypoxanthine + Ammonia (R01244, EC 3.5.4.2). Catalysed by adenine deaminase: ade (FKX85_09575).
  Hypoxanthine => IMP. IMP + Diphosphate <=> Hypoxanthine + 5-Phospho-alpha-D-ribose 1-diphosphate (R01132, EC 2.4.2.8). Catalysed by hypoxanthine phosphoribosyltransferase: hpt (FKX85_02625).
  Adenine <=> Deoxyadenosine. Deoxyadenosine + Orthophosphate <=> Adenine + 2-Deoxy-D-ribose 1-phosphate (R02557, EC 2.4.2.1). Catalysed by purine-nucleoside phosphorylase: FKX85_01485.
  Deoxyadenosine => dAMP. ATP + Deoxyadenosine <=> ADP + dAMP (R02089, EC 2.7.1.76). Catalysed by deoxyadenosine/deoxycytidine kinase: FKX85_17055.
  dAMP <=> dADP. ATP + dAMP <=> ADP + dADP (R01547, EC 2.7.4.3). Catalysed by adenylate kinase: FKX85_02620.
  dAMP <=> Deoxyadenosine. dAMP + H2O <=> Deoxyadenosine + Orthophosphate (R02088, EC 3.1.3.5). Catalysed by 5'-nucleotidase: FKX85_03730, FKX85_02415; 5'/3'-nucleotidase: surE.
  Deoxyinosine <=> Hypoxanthine. Deoxyinosine + Orthophosphate <=> Hypoxanthine + 2-Deoxy-D-ribose 1-phosphate (R02748, EC 2.4.2.1). Catalysed by purine-nucleoside phosphorylase: FKX85_01485.
  Adenosine <=> Adenine. Adenosine + Orthophosphate <=> Adenine + alpha-D-Ribose 1-phosphate (R01561, EC 2.4.2.1). Catalysed by purine-nucleoside phosphorylase: FKX85_01485.
  Xanthine => Xanthosine 5'-phosphate. Xanthosine 5'-phosphate + Diphosphate <=> Xanthine + 5-Phospho-alpha-D-ribose 1-diphosphate (R02142, EC 2.4.2.8). Catalysed by hypoxanthine phosphoribosyltransferase: hpt.
  Xanthosine 5'-phosphate => Xanthosine. Xanthosine 5'-phosphate + H2O <=> Xanthosine + Orthophosphate (R02719, EC 3.1.3.5). Catalysed by 5'-nucleotidase: FKX85_03730, FKX85_02415; 5'/3'-nucleotidase: surE.
  Xanthosine <=> Xanthine. Xanthosine + Orthophosphate <=> Xanthine + alpha-D-Ribose 1-phosphate (R02297, EC 2.4.2.1). Catalysed by purine-nucleoside phosphorylase: FKX85_01485.
  Guanine => GMP. GMP + Diphosphate <=> Guanine + 5-Phospho-alpha-D-ribose 1-diphosphate (R01229, EC 2.4.2.8). Catalysed by hypoxanthine phosphoribosyltransferase: hpt.
  dGTP => dGMP. dGTP + H2O <=> dGMP + Diphosphate (R01855, EC 3.6.1.-). Catalysed by XTP/dITP diphosphohydrolase: FKX85_04475.
  dGMP <=> Deoxyguanosine. dGMP + H2O <=> Deoxyguanosine + Orthophosphate (R01968, EC 3.1.3.5). Catalysed by 5'-nucleotidase: FKX85_03730, FKX85_02415; 5'/3'-nucleotidase: surE.
  dGMP <=> dGDP. ATP + dGMP <=> ADP + dGDP (R02090, EC 2.7.4.8). Catalysed by guanylate kinase: FKX85_01400.
  N6-Succino-2-amino-2'-deoxyadenylate => dZMP. N6-Succino-2-amino-2'-deoxyadenylate <=> dZMP + Fumarate (R12851, EC 4.3.2.2). Catalysed by adenylosuccinate lyase: purB.
  dZMP => dZDP. dZMP + ATP <=> dZDP + ADP (R12852, EC 2.7.4.8). Catalysed by guanylate kinase: FKX85_01400.
  dZDP => dZTP. dZDP + ATP <=> dZTP + ADP (R12853, EC 2.7.4.6). Catalysed by nucleoside-diphosphate kinase: FKX85_06010.
  Deoxyguanosine <=> Guanine. Deoxyguanosine + Orthophosphate <=> Guanine + 2-Deoxy-D-ribose 1-phosphate (R01969, EC 2.4.2.1). Catalysed by purine-nucleoside phosphorylase: FKX85_01485.
  dGTP => Deoxyguanosine. dGTP + H2O <=> Deoxyguanosine + Triphosphate (R01856, EC 3.1.5.1). Catalysed by dGTPase: FKX85_06255.
  GTP => Guanosine 3'-diphosphate 5'-triphosphate. ATP + GTP <=> AMP + Guanosine 3'-diphosphate 5'-triphosphate (R00429, EC 2.7.6.5). Catalysed by GTP diphosphokinase / guanosine-3',5'-bis(diphosphate) 3'-diphosphatase: FKX85_21120; GTP pyrophosphokinase: FKX85_19405.
  Guanosine 3'-diphosphate 5'-triphosphate <=> Guanosine 3',5'-bis(diphosphate). Guanosine 3'-diphosphate 5'-triphosphate + H2O <=> Guanosine 3',5'-bis(diphosphate) + Orthophosphate (R03409, EC 3.6.1.11, 3.6.1.40). Catalysed by exopolyphosphatase / guanosine-5'-triphosphate,3'-diphosphate pyrophosphatase: FKX85_00780, FKX85_02015, FKX85_14165.
  Guanosine 3',5'-bis(diphosphate) <=> GDP. Guanosine 3',5'-bis(diphosphate) + H2O <=> GDP + Diphosphate (R00336, EC 3.1.7.2). Catalysed by GTP diphosphokinase / guanosine-3',5'-bis(diphosphate) 3'-diphosphatase: FKX85_21120.
  ITP => IDP. ITP + H2O <=> IDP + Orthophosphate (R00719, EC 3.6.1.73). Catalysed by inosine/xanthosine triphosphatase: yjjX (FKX85_04190).
  IDP <=> ITP. ATP + IDP <=> ADP + ITP (R00722, EC 2.7.4.6). Catalysed by nucleoside-diphosphate kinase: FKX85_06010.
  ITP => IMP. ITP + H2O <=> IMP + Diphosphate (R00720, EC 3.6.1.66). Catalysed by XTP/dITP diphosphohydrolase: FKX85_04475.
  ADP-ribose => D-Ribose 5-phosphate. ADP-ribose + H2O <=> AMP + D-Ribose 5-phosphate (R01054, EC 3.6.1.13, 3.6.1.-). Catalysed by ADP-ribose diphosphatase: FKX85_10440.
  alpha-D-Ribose 1-phosphate <=> D-Ribose 5-phosphate (R01057, EC 5.4.2.2). Catalysed by phosphoglucomutase: FKX85_14095.
  XTP => Xanthosine 5'-phosphate. XTP + H2O <=> Xanthosine 5'-phosphate + Diphosphate (R02720, EC 3.6.1.66). Catalysed by XTP/dITP diphosphohydrolase: FKX85_04475.
  dIDP <=> dITP. ATP + dIDP <=> ADP + dITP (R03530, EC 2.7.4.6). Catalysed by nucleoside-diphosphate kinase: FKX85_06010.
  dITP => 2'-Deoxyinosine 5'-phosphate. dITP + H2O <=> 2'-Deoxyinosine 5'-phosphate + Diphosphate (R03531, EC 3.6.1.66). Catalysed by XTP/dITP diphosphohydrolase: FKX85_04475.
  3'-AMP => Adenosine. 3'-AMP + H2O <=> Adenosine + Orthophosphate (R01562, EC 3.1.3.6). Catalysed by 5'/3'-nucleotidase: surE.
  Guanosine 3'-phosphate => Guanosine. Guanosine 3'-phosphate + H2O <=> Guanosine + Orthophosphate (R02148, EC 3.1.3.6). Catalysed by 5'/3'-nucleotidase: surE.
  Sulfate => Adenylyl sulfate. ATP + Sulfate <=> Diphosphate + Adenylyl sulfate (R00529, EC 2.7.7.4). Catalysed by sulfate adenylyltransferase subunit 1: FKX85_05945; sulfate adenylyltransferase subunit 2: cysD (FKX85_05950).

Compounds on the reference map, across all species:
ATP; ADP; CO2; Ammonia; AMP; GDP; Glycine; DNA; GTP; RNA; Glyoxylate; 3'-Phosphoadenylyl sulfate; Adenosine 3',5'-bisphosphate; Sulfate; L-Glutamine; ITP; Urea; IDP; D-Ribose 5-phosphate; 5-Phospho-alpha-D-ribose 1-diphosphate; IMP; dATP; GMP; Adenine; Carbamoyl phosphate; dADP; Oxalate; Adenosine; Adenylyl sulfate; Guanine; Hypoxanthine; dGTP; HCO3-; Inosine; ADP-ribose; Deoxyguanosine; dAMP; dGDP; dGMP; Urate; Xanthine; Guanosine; Allantoate; Deoxyadenosine; 3',5'-Cyclic AMP; (S)-Ureidoglycolate; alpha-D-Ribose 1-phosphate; Xanthosine 5'-phosphate; XTP; Oxalureate; 3',5'-Cyclic GMP; Guanosine 3',5'-bis(diphosphate); P1,P4-Bis(5'-adenosyl)tetraphosphate; P1,P4-Bis(5'-guanosyl) tetraphosphate; dIDP; dITP; 3'-AMP; Oxamate; Xanthosine; (S)-Ureidoglycine; (R)(-)-Allantoin; (S)-Allantoin; 2',3'-Cyclic AMP; N-Formiminoglycine; 5-Phosphoribosylamine; Aminoimidazole ribotide; Adenosine tetraphosphate; Inosine 5'-tetraphosphate; N6-(1,2-Dicarboxyethyl)-AMP; 5'-Phosphoribosylglycinamide; 5-Amino-4-imidazolecarboxyamide; 5'-Phosphoribosyl-N-formylglycinamide; P1,P4-Bis(5'-xanthosyl) tetraphosphate; Guanosine 3'-diphosphate 5'-triphosphate; 2-(Formamido)-N1-(5'-phosphoribosyl)acetamidine; 1-(5'-Phosphoribosyl)-5-amino-4-imidazolecarboxamide; 1-(5'-Phosphoribosyl)-5-formamido-4-imidazolecarboxamide; 1-(5-Phospho-D-ribosyl)-5-amino-4-imidazolecarboxylate; 1-(5'-Phosphoribosyl)-5-amino-4-(N-succinocarboxamide)-imidazole; 5-Aminoimidazole; Deoxyinosine; Urate-3-ribonucleoside; 5-Ureido-4-imidazole carboxylate; 5-Amino-4-imidazole carboxylate; Acetyl adenylate; Guanosine 3'-phosphate; 2',3'-Cyclic GMP; Imidazolone; 2'-Deoxyinosine 5'-phosphate; P1,P3-Bis(5'-adenosyl) triphosphate; 5'-Benzoylphosphoadenosine; 5'-Butyrylphosphoinosine; 5-Hydroxyisourate; 5-Hydroxy-2-oxo-4-ureido-2,5-dihydro-1H-imidazole-5-carboxylate; 5-Carboxyamino-1-(5-phospho-D-ribosyl)imidazole; N6-Succino-2-amino-2'-deoxyadenylate; dZMP; dZDP; dZTP; 8-Hydroxyadenine; 2,8-Dihydroxyadenine

Name of this pathway: Purine metabolism - Echinicola soli
KEGG pathway echi00230
Class: Metabolism > Nucleotide metabolism

Modules complete in this genome:
  De novo purine biosynthesis, PRPP + glutamine => IMP (M00048)
  Adenine ribonucleotide biosynthesis, IMP => ADP,ATP (M00049)
  Guanine ribonucleotide biosynthesis, IMP => GDP,GTP (M00050)
  Deoxyribonucleotide biosynthesis, ADP/GDP/CDP/UDP => dATP/dGTP/dCTP/dUTP (M00053)
  PRPP biosynthesis, ribose-5P => PRPP (M00005)

Related pathways:
  Pentose phosphate pathway; Arginine biosynthesis; Alanine, aspartate and glutamate metabolism; Glycine, serine and threonine metabolism; Histidine metabolism; Glyoxylate and dicarboxylate metabolism; Thiamine metabolism; Riboflavin metabolism; Folate biosynthesis
